# Homologous recombination - Encephalitozoon intestinalis
KEGG pathway ein03440
Organism: Encephalitozoon intestinalis (Eukaryotes > Fungi > Fungi incertae sedis > Microsporidia)
The steps and any description are KEGG's general ones. This genome's genes are matched to them by orthology.
Only part of this genome's gene assignments is listed here.
Class: Genetic Information Processing > Replication and repair

Homologous recombination (HR) is essential for the accurate repair of DNA double-strand breaks (DSBs), potentially lethal lesions. HR takes place in the late S-G2 phase of the cell cycle and involves the generation of a single-stranded region of DNA, followed by strand invasion, formation of a Holliday junction, DNA synthesis using the intact strand as a template, branch migration and resolution. It is investigated that RecA/Rad51 family proteins play a central role. The breast cancer susceptibility protein Brca2 and the RecQ helicase BLM (Bloom syndrome mutated) are tumor suppressors that maintain genome integrity, at least in part, through HR.

[Genes]
- Eint_090730: DNA polymerase delta regulatory subunit B [K02328]
- Eint_110690: DNA repair protein Rad51 [K04482]
- Eint_050280: DNA mismatch repair protein MutL [K08734]
- Eint_060270: replication factor A protein 2 [K10739]
- Eint_020670: histone H2A [K11251]
- Eint_070330: Rad18-like recombination and DNA repair protein [K22804]
